Arginine and proline metabolism - Methylocystis bryophila
KEGG pathway mbry00330
Organism: Methylocystis bryophila (Prokaryotes > Bacteria > Alphaproteobacteria > Methylocystis)
Derived from the reference map by orthology, which does not show that the pathway is active here.
Class: Metabolism > Amino acid metabolism

Proline biosynthesis, glutamate => proline (module M00015, complete in this genome)
1. L-Glutamate => L-Glutamyl 5-phosphate. ATP + L-Glutamate <=> ADP + L-Glutamyl 5-phosphate (R00239, EC 2.7.2.11). Catalysed by glutamate 5-kinase: B1812_03035.
2. L-Glutamyl 5-phosphate => L-Glutamate 5-semialdehyde. L-Glutamate 5-semialdehyde + Orthophosphate + NADP+ <=> L-Glutamyl 5-phosphate + NADPH + H+ (R03313, EC 1.2.1.41). Catalysed by glutamate-5-semialdehyde dehydrogenase: B1812_03470.
3. L-Glutamate 5-semialdehyde <=> (S)-1-Pyrroline-5-carboxylate. L-Glutamate 5-semialdehyde <=> (S)-1-Pyrroline-5-carboxylate + H2O (R03314). Non-enzymatic.
4. (S)-1-Pyrroline-5-carboxylate <=> L-Proline. L-Proline + NADP+ <=> (S)-1-Pyrroline-5-carboxylate + NADPH + H+ (R01251, EC 1.5.1.2). Catalysed by pyrroline-5-carboxylate reductase: B1812_21295.

Polyamine biosynthesis, arginine => ornithine => putrescine (module M00134, complete in this genome)
1. L-Arginine => L-Ornithine. L-Arginine + 2 H2O <=> L-Ornithine + CO2 + 2 Ammonia (R13308, EC 3.5.3.27). Catalysed by arginine dihydrolase: B1812_02895.
2. L-Ornithine => Putrescine. L-Ornithine <=> Putrescine + CO2 (R00670, EC 4.1.1.17). Catalysed by ornithine decarboxylase: B1812_06960, B1812_12065.

Proline degradation, proline => glutamate (module M00970, complete in this genome)
1. L-Proline => (S)-1-Pyrroline-5-carboxylate. L-Proline + Quinone <=> (S)-1-Pyrroline-5-carboxylate + Hydroquinone (R01253, EC 1.5.5.2). Catalysed by RHH-type transcriptional regulator, proline utilization regulon repressor / proline dehydrogenase / delta 1-pyrroline-5-carboxylate dehydrogenase: B1812_02890.
2. (S)-1-Pyrroline-5-carboxylate <=> L-Glutamate 5-semialdehyde. L-Glutamate 5-semialdehyde <=> (S)-1-Pyrroline-5-carboxylate + H2O (R03314). Non-enzymatic.
3. L-Glutamate 5-semialdehyde => L-Glutamate. L-Glutamate 5-semialdehyde + NADP+ + H2O <=> L-Glutamate + NADPH + H+ (R13148, EC 1.2.1.88). Catalysed by RHH-type transcriptional regulator, proline utilization regulon repressor / proline dehydrogenase / delta 1-pyrroline-5-carboxylate dehydrogenase: B1812_02890.

Proline metabolism (module M00972, partly present)
1. L-Ornithine <=> L-Glutamate 5-semialdehyde. L-Ornithine + 2-Oxoglutarate <=> L-Glutamate 5-semialdehyde + L-Glutamate (R00667, EC 2.6.1.13). Catalysed by ornithine--oxo-acid transaminase: B1812_08545, B1812_09115, B1812_19785.
2. L-Glutamate 5-semialdehyde <=> (S)-1-Pyrroline-5-carboxylate. L-Glutamate 5-semialdehyde <=> (S)-1-Pyrroline-5-carboxylate + H2O (R03314). Non-enzymatic.
3. (S)-1-Pyrroline-5-carboxylate <=> L-Proline. L-Proline + NAD+ <=> (S)-1-Pyrroline-5-carboxylate + NADH + H+ (R01248, EC 1.5.1.2). Catalysed by pyrroline-5-carboxylate reductase: B1812_21295. Alternatively: Reaction R01251 (B1812_21295), as in step 4 of module M00015.
4. L-Proline => (S)-1-Pyrroline-5-carboxylate. Reaction R01253 (B1812_02890), as in step 1 of module M00970.

GABA biosynthesis, eukaryotes, putrescine => GABA (module M00135, partly present)
1. Putrescine => N-Acetylputrescine. Reaction R01156. No gene is listed for this step.
2. N-Acetylputrescine => N4-Acetylaminobutanal. N-Acetylputrescine + H2O + Oxygen <=> N4-Acetylaminobutanal + Ammonia + Hydrogen peroxide (R04025, EC 1.4.3.4). Catalysed by monoamine oxidase: B1812_02235, B1812_08060.
3. N4-Acetylaminobutanal => 4-Acetamidobutanoate. N4-Acetylaminobutanal + NAD+ + H2O <=> 4-Acetamidobutanoate + NADH + H+ (R05050, EC 1.2.1.3). Catalysed by aldehyde dehydrogenase (NAD+): B1812_01610.
4. 4-Acetamidobutanoate => 4-Aminobutanoate. Reaction R01987. No gene is listed for this step.

Further reactions
- L-Arginine <=> Guanidinoacetate. L-Arginine + Glycine <=> L-Ornithine + Guanidinoacetate (R00565, EC 2.1.4.1). Catalysed by glycine amidinotransferase: B1812_00380.
- 4-Guanidinobutanamide => 4-Guanidinobutanoate. 4-Guanidinobutanamide + H2O <=> 4-Guanidinobutanoate + Ammonia (R03180, EC 3.5.1.4). Catalysed by amidase: B1812_17615.
- 4-Aminobutanoate => 4-Guanidinobutanoate. L-Arginine + 4-Aminobutanoate <=> L-Ornithine + 4-Guanidinobutanoate (R01989, EC 2.1.4.1). Catalysed by glycine amidinotransferase: B1812_00380.
- 4-Aminobutyraldehyde => 4-Aminobutanoate. 4-Aminobutyraldehyde + NADP+ + H2O <=> 4-Aminobutanoate + NADPH + H+ (R01986, EC 1.2.1.3). Catalysed by aldehyde dehydrogenase (NAD+): B1812_01610.
- 4-Aminobutyraldehyde => 4-Aminobutanoate. 4-Aminobutyraldehyde + NAD+ + H2O <=> 4-Aminobutanoate + NADH + H+ (R02549, EC 1.2.1.3). Catalysed by aldehyde dehydrogenase (NAD+): B1812_01610.
- Creatinine <=> Creatine. Creatinine + H2O <=> Creatine (R01884, EC 3.5.2.10). Catalysed by creatinine amidohydrolase: B1812_17845.
- L-Glutamate 5-semialdehyde => L-Glutamate. L-Glutamate 5-semialdehyde + NAD+ + H2O <=> L-Glutamate + NADH + H+ (R00245, EC 1.2.1.88). Catalysed by RHH-type transcriptional regulator, proline utilization regulon repressor / proline dehydrogenase / delta 1-pyrroline-5-carboxylate dehydrogenase: B1812_02890.
- (S)-1-Pyrroline-5-carboxylate => L-Glutamate. (S)-1-Pyrroline-5-carboxylate + NAD+ + 2 H2O <=> L-Glutamate + NADH + H+ (R00707, EC 1.2.1.88). Catalysed by RHH-type transcriptional regulator, proline utilization regulon repressor / proline dehydrogenase / delta 1-pyrroline-5-carboxylate dehydrogenase: B1812_02890.
- L-1-Pyrroline-3-hydroxy-5-carboxylate => Hydroxyproline. Hydroxyproline + NAD+ <=> L-1-Pyrroline-3-hydroxy-5-carboxylate + NADH + H+ (R03291, EC 1.5.1.2). Catalysed by pyrroline-5-carboxylate reductase: B1812_21295.
- L-1-Pyrroline-3-hydroxy-5-carboxylate => Hydroxyproline. Hydroxyproline + NADP+ <=> L-1-Pyrroline-3-hydroxy-5-carboxylate + NADPH + H+ (R03293, EC 1.5.1.2). Catalysed by pyrroline-5-carboxylate reductase: B1812_21295.
- L-4-Hydroxyglutamate semialdehyde => L-erythro-4-Hydroxyglutamate. L-erythro-4-Hydroxyglutamate + NADH + H+ <=> L-4-Hydroxyglutamate semialdehyde + NAD+ + H2O (R05051, EC 1.2.1.88). Catalysed by RHH-type transcriptional regulator, proline utilization regulon repressor / proline dehydrogenase / delta 1-pyrroline-5-carboxylate dehydrogenase: B1812_02890.
- L-erythro-4-Hydroxyglutamate => (4R)-4-Hydroxy-2-oxoglutarate. L-erythro-4-Hydroxyglutamate + 2-Oxoglutarate <=> (4R)-4-Hydroxy-2-oxoglutarate + L-Glutamate (R05052, EC 2.6.1.1). Catalysed by aspartate aminotransferase: B1812_18810.
- L-1-Pyrroline-3-hydroxy-5-carboxylate => L-erythro-4-Hydroxyglutamate. L-1-Pyrroline-3-hydroxy-5-carboxylate + NAD+ + 2 H2O <=> L-erythro-4-Hydroxyglutamate + NADH + H+ (R04444, EC 1.2.1.88). Catalysed by RHH-type transcriptional regulator, proline utilization regulon repressor / proline dehydrogenase / delta 1-pyrroline-5-carboxylate dehydrogenase: B1812_02890.
- L-1-Pyrroline-3-hydroxy-5-carboxylate => L-erythro-4-Hydroxyglutamate. L-1-Pyrroline-3-hydroxy-5-carboxylate + NADP+ + 2 H2O <=> L-erythro-4-Hydroxyglutamate + NADPH + H+ (R04445, EC 1.2.1.88). Catalysed by RHH-type transcriptional regulator, proline utilization regulon repressor / proline dehydrogenase / delta 1-pyrroline-5-carboxylate dehydrogenase: B1812_02890.

Modules complete in this genome
- Polyamine biosynthesis, arginine => ornithine => putrescine (M00134)
- Proline biosynthesis, glutamate => proline (M00015)
- Proline degradation, proline => glutamate (M00970)
